Organism: Brassica napus
Source: MapMan bin assignment (PLAZA 5.0)

Genes assigned to this bin (7):
A09p51140, C08p33940, C06p25560, A09p51130, A04p02460, A07p24230, C04p33900

MapMan bin: Amino acid metabolism > biosynthesis > pyruvate family > pyruvate-derived amino acids > ketol-acid reductoisomerase
Identifier: 4.1.3.2.2
Parent bin: Amino acid metabolism > biosynthesis > pyruvate family > pyruvate-derived amino acids
